Organism: Corchorus olitorius. Proteins placed by automatic annotation (unreviewed entries).

Sub-pathway: L-cysteine from L-serine
Step 1 of 2: serine O-acetyltransferase (EC 2.3.1.30). Genes: COLO4_18223 (A0A1R3J9V9)
  L-serine + acetyl-CoA = O-acetyl-L-serine + CoA [RHEA:24560]

Not placed at a step:
Other members. Genes: COLO4_22536 (A0A1R3ILF0), COLO4_18224 (A0A1R3J9Z6), COLO4_09804 (A0A1R3KAZ9)

Pathway: L-cysteine biosynthesis (amino-acid biosynthesis) in Corchorus olitorius.
